Organism: Rattus norvegicus (translated from human by orthology)

Regulation collected from pathway and interaction resources:
1. Sema4d activates [this gene product] [CellChatDB, CellPhoneDB, CellTalkDB, DIP, EMBRACE, Fantom5, HINT, HPMR, HPRD, ICELLNET, IntAct, Ramilowski2015, SIGNOR, STRING, Wang, connectomeDB2020, iTALK; PMID 10520995, 11937491, 12198496, 27533782, 24043639, 20877282, 11245885]
2. A6J676 acts on [this gene product] [CellChatDB, CellTalkDB, Cellinker, ICELLNET, SPIKE, UniProt, connectomeDB2020; PMID 27533782, 20043131, 24043639, 26633812, 29981480, 17318185]
3. Met acts on [this gene product] [Cellinker, HINT, HPRD, IntAct, PhosphoPoint, SPIKE; PMID 28536399, 12198496, 15184888, 22404908]
4. Erbb2 acts on [this gene product] [PhosphoSite, REACH, Sparser, iPTMnet; PMID 19805522, 20880496]
5. Sema4c acts on [this gene product] [Cellinker; PMID 26633812]
6. A0A0G2JSI8 regulates transcription of [this gene product] [HTRIdb; PMID 20610535]
7. Phosphorylation at Tyr1694 by Erbb2 [PhosphoSite, REACH, Sparser; PMID 20880496]
8. Binding partners, no direction known: A0A8I5Y5L2 [HINT, HPRD; PMID 21912513, 12123608]; Arhgef11 [HINT, HPRD, Lit-BM-17; PMID 12183458, 12220504, 22404908, 12123608, 12730235]; Arhgef12 [HINT, HPRD, Lit-BM-17; PMID 12220504]; Plxna1 [HINT, HPRD; PMID 12559962, 25315821]; Rnd1 [HINT, HPRD, IntAct, Lit-BM-17, SPIKE; PMID 12730235, 15297673, 25531777, 29040270, 14732713, 22807448, 17145710]; Rnd3 [HINT, IntAct, SPIKE; PMID 12730235, 29040270, 14732713, 17145710]

Target: Plxnb1
Identifier: D3ZDX5